Cytoskeleton organisation > microfilament network > actin polymerisation > Arp2/3 actin polymerization initiation complex > component ArpC3
Secale cereale, MapMan bin assignment (PLAZA 5.0)

Identifier: 20.2.2.1.5
Parent bin: Cytoskeleton organisation > microfilament network > actin polymerisation > Arp2/3 actin polymerization initiation complex

Genes assigned to this bin (2):
- GWHGASIY035931
- GWHGASIY041502
